A KEGG organism pathway
Organism: Bemisia tabaci (sweet potato whitefly) (Eukaryotes > Animals > Insects > other Insecta)
Derived from the reference map by orthology, which does not show that the pathway is active here.

[Genes]
- Cdk7 (109044730): cyclin-dependent kinase 7 [K02202; EC 2.7.11.22, 2.7.11.23]
- Tbp (109031140): TATA-box-binding protein [K03120]
- 109031267: TATA-box-binding protein isoform X1 [K03120]
- 109035306: TATA box-binding protein-like protein 1 [K03120]
- TfIIA-L (109031465): transcription initiation factor TFIIA large subunit [K03122]
- 109044547: transcription initiation factor TFIIA small subunit [K03123]
- TfIIB (109039165): transcription initiation factor TFIIB [K03124]
- 109032356: transcription initiation factor TFIID subunit 1-like [K03125; EC 2.3.1.48, 2.7.11.1]
- 109033880: transcription initiation factor TFIID subunit 1-like [K03125; EC 2.3.1.48, 2.7.11.1]
- Taf12 (109040754): transcription initiation factor TFIID subunit 12 [K03126]
- 109030074: transcription initiation factor TFIID subunit 13 [K03127]
- Taf2 (109038481): transcription initiation factor TFIID subunit 2 [K03128]
- 109033739: transcription initiation factor TFIID subunit 4 [K03129]
- Taf5 (109034590): transcription initiation factor TFIID subunit 5 [K03130]
- 109038010: TAF5-like RNA polymerase II p300/CBP-associated factor-associated factor 65 kDa subunit 5L [K03130]
- Taf6 (109030824): transcription initiation factor TFIID subunit 6 [K03131]
- Taf7 (109029853): transcription initiation factor TFIID subunit 7 [K03132]
- 109041242: transcription initiation factor TFIID subunit 10 [K03134]
- 109042489: transcription initiation factor TFIID subunit 11 [K03135]
- TfIIEalpha (109039561): transcription initiation factor TFIIE subunit alpha [K03136]
- TfIIEbeta (109043999): transcription initiation factor TFIIE subunit beta [K03137]
- TfIIFalpha (109037491): transcription initiation factor TFIIF subunit alpha [K03138]
- TfIIFbeta (109044363): transcription initiation factor TFIIF subunit beta [K03139; EC 5.6.2.-]
- Tfb1 (109035848): general transcription factor IIH subunit 1 [K03141]
- Ssl1 (109033717): general transcription factor IIH subunit 2 [K03142]
- Tfb4 (109032414): general transcription factor IIH subunit 3 [K03143]
- mrn (109032797): general transcription factor IIH subunit 4 [K03144]
- CycH (109035540): cyclin-H [K06634]
- Mat1 (109042238): CDK-activating kinase assembly factor MAT1 [K10842]
- hay (109037178): DNA excision repair protein haywire [K10843; EC 5.6.2.4]
- Xpd (109034518): TFIIH basal transcription factor complex helicase XPD subunit [K10844; EC 5.6.2.3]
- Tfb5 (109040055): general transcription factor IIH subunit 5 [K10845]
- Taf8 (109040451): transcription initiation factor TFIID subunit 8 [K14649]

Name of this pathway: Basal transcription factors - Bemisia tabaci (sweet potato whitefly)
KEGG pathway btab03022
Class: Genetic Information Processing > Transcription
